Organism: Heterocephalus glaber
Source: Rat Genome Database Pathway Ontology annotations
Evidence codes: ISO sequence orthology

Genes annotated directly: ISO from SMPDB (29):
- Adra1a (adrenoceptor alpha 1A)
- Atp1a1 (ATPase Na+/K+ transporting subunit alpha 1)
- Atp1a3 (ATPase Na+/K+ transporting subunit alpha 3)
- Atp1b1 (ATPase Na+/K+ transporting subunit beta 1)
- Atp1b2 (ATPase Na+/K+ transporting subunit beta 2)
- Atp1b3 (ATPase Na+/K+ transporting subunit beta 3)
- Atp1b4 (ATPase Na+/K+ transporting family member beta 4)
- Cacna1a (calcium voltage-gated channel subunit alpha1 A)
- Cacna2d2 (calcium voltage-gated channel auxiliary subunit alpha2delta 2)
- Cacnb1 (calcium voltage-gated channel auxiliary subunit beta 1)
- Chrna4 (cholinergic receptor nicotinic alpha 4 subunit)
- Chrnb2 (cholinergic receptor nicotinic beta 2 subunit)
- Drd1 (dopamine receptor D1)
- Fxyd2 (FXYD domain containing ion transport regulator 2)
- Grin1 (glutamate ionotropic receptor NMDA type subunit 1)
- Grin2a (glutamate ionotropic receptor NMDA type subunit 2A)
- Grin3a (glutamate ionotropic receptor NMDA type subunit 3A)
- Htr1a (5-hydroxytryptamine receptor 1A)
- Kcnd2 (potassium voltage-gated channel subfamily D member 2)
- Kcnip2 (potassium voltage-gated channel interacting protein 2)
- LOC101721060 (sodium/potassium-transporting ATPase subunit alpha-4)
- Oprm1 (opioid receptor mu 1)
- Pcsk2 (proprotein convertase subtilisin/kexin type 2)
- Pomc (proopiomelanocortin)
- Scn10a (sodium voltage-gated channel alpha subunit 10)
- Scn1b (sodium voltage-gated channel beta subunit 1)
- Slc6a2 (solute carrier family 6 member 2)
- Slc6a3 (solute carrier family 6 member 3)
- Slc6a4 (solute carrier family 6 member 4)

Pathway: tramadol pharmacodynamics pathway
The pathway of tramadol-target interaction and of the biochemical or physiological responses to drug. Tramadol is an analgesic used for the treatment of pain. The drug and its o-desmethyl metabolite are weak, but selective opiate receptor 3 (OP3) agonists. Genetic variations can cause differences in the response of the organism to the drug.
Identifier: PW:0001100
Parent terms: is a tramadol drug pathway
